Taurine and hypotaurine metabolism in Candida glabrata (strain ATCC 2001 / CBS 138 / JCM 3761 / NBRC 0622 / NRRL Y-65)
Subsystem of Path2Models BMID000000141266, a genome-scale metabolic model of Candida glabrata (strain ATCC 2001 / CBS 138 / JCM 3761 / NBRC 0622 / NRRL Y-65). It holds 5 reactions and 7 genes.
The model assigns no subsystems; reactions are grouped by the KEGG pathway of their KEGG reaction, so a group may be only a fragment of its pathway. Arrows are two-way because the pipeline did not curate directions.

- H2O + NAD(+) + L-glutamate ⇌ H(+) + NADH(2-) + NH4(+) + 2-oxoglutarate in the intracellular. L-glutamate:NAD+ oxidoreductase (deaminating) (EC 1.4.1.2, 1.4.1.3, 1.4.1.4), encoded by CAGL0G05698g or CAGL0D00176g or CAGL0L01089g.
- H2O + L-alanine zwitterion + NAD(+) ⇌ H(+) + NADH(2-) + NH4(+) + pyruvate in the intracellular. L-Alanine:NAD+ oxidoreductase (deaminating) (EC 1.4.1.1), encoded by CAGL0K12518g or CAGL0L12254g.
- H(+) + L-cysteate(1-) ⇌ CO(2) + taurine in the intracellular. 3-Sulfo-L-alanine carboxy-lyase (taurine-forming) (EC 4.1.1.-, 4.1.1.15, 4.1.1.29), encoded by CAGL0H02585g.
- H(+) + 3-sulfino-L-alanine ⇌ CO(2) + hypotaurine zwitterion in the intracellular. 3-Sulfino-L-alanine carboxy-lyase (EC 4.1.1.15, 4.1.1.29), encoded by CAGL0H02585g.
- taurine + (5-L-Glutamyl)-peptide ⇌ a peptide + 5-Glutamyl-taurine in the intracellular. (5-L-glutamyl)-peptide:taurine 5-glutamyltransferase (EC 2.3.2.2), encoded by CAGL0I00506g.